One subsystem of EMBL GEMs Nitratiruptor tergarcus DSM 16512, a genome-scale metabolic model of Nitratiruptor tergarcus DSM 16512: 18 reactions and 13 genes.
The model file names no subsystems; reactions are grouped by the subsystem or pathway that their identifiers have in BiGG, VMH, KEGG or MetaCyc, so a group may be only a fragment of its pathway.

1. Homoserine O trans acetylase, EC 2.3.1.31
   Acetyl-CoA + L-Homoserine ⇌ Coenzyme A + O Acetyl L homoserine  (cytosol)
   Genes: WP_084276344.1 or WP_084276346.1

2. O acetylhomoserine  thiol  lyase, EC 2.5.1.49
   Hydrogen sulfide + O Acetyl L homoserine → Acetate + H+ + L-Homocysteine  (cytosol)
   Genes: WP_084276346.1 or WP_084276347.1

3. Homocysteine S-methyltransferase, EC 2.1.1.10
   S-Adenosyl-L-methionine + L-Homocysteine → S-Adenosyl-L-homocysteine + H+ + L-Methionine  (cytosol)
   Genes: WP_084276396.1

4. S-adenosylhomocysteine nucleosidase, EC 3.2.2.9
   S-Adenosyl-L-homocysteine + H2O → Adenine + S-Ribosyl-L-homocysteine  (cytosol)
   Genes: WP_084276248.1

5. S-ribosylhomocysteine cleavage enzyme, EC 4.4.1.21
   S-Ribosyl-L-homocysteine → 4,5-dihydroxy-2,3-pentanedione + L-Homocysteine  (cytosol)
   Genes: WP_084274723.1

6. 4,5-dihydroxy-2,3-pentanedione cyclization (spontaneous)
   4,5-dihydroxy-2,3-pentanedione → (2R,4S)-2-methyl-2,4-dihydroxydihydrofuran-3-one  (cytosol)
   Genes: none (spontaneous)

7. (2R,4S)-2-methyl-2,3,3,4-tetrahydroxytetrahydrofuran synthesis (spontaneous)
   H2O + (2R,4S)-2-methyl-2,4-dihydroxydihydrofuran-3-one → (2R,4S)-2-methyl-2,3,3,4-tetrahydroxytetrahydrofuran  (cytosol)
   Genes: none (spontaneous)

8. Methionine synthase, EC 2.1.1.13
   5-Methyltetrahydrofolate + L-Homocysteine → H+ + L-Methionine + 5,6,7,8-Tetrahydrofolate  (cytosol)
   Genes: WP_084275467.1 or WP_084275945.1

9. Methionine adenosyltransferase, EC 2.5.1.6
   ATP + H2O + L-Methionine → S-Adenosyl-L-methionine + Phosphate + Diphosphate  (cytosol)
   Genes: WP_084275318.1 or WP_084276135.1

10. Methionine oxidation (spontaneous)
   Hydrogen peroxide + L-Methionine → H2O + L-Methionine Sulfoxide  (cytosol)
   Genes: none (spontaneous)

11. L-methionine-S-oxide reductase, EC 1.8.4.14
   L-Methionine Sulfoxide + Reduced thioredoxin → H2O + L-Methionine + Oxidized thioredoxin  (cytosol)
   Genes: WP_084275651.1 or (WP_084275651.1 and WP_084276612.1)

12. Methionine oxidation 2 (spontaneous)
   Hydrogen peroxide + L-Methionine → H2O + L-methionine-R-sulfoxide  (cytosol)
   Genes: none (spontaneous)

13. L-methionine-R-sulfoxide reductase, EC 1.8.4.14
   L-methionine-R-sulfoxide + Reduced thioredoxin → H2O + L-Methionine + Oxidized thioredoxin  (cytosol)
   Genes: WP_084274981.1 and WP_084276612.1

14. METS, EC 2.1.1.13
   5-Methyltetrahydrofolate + L-Homocysteine → L-Methionine + 5,6,7,8-Tetrahydrofolate  (cytosol)
   Genes: WP_084275945.1

15. Homoserine O-succinyltransferase, EC 2.3.1.46
   L-Homoserine + Succinyl-CoA → Coenzyme A + O-Succinyl-L-homoserine  (cytosol)

16. O-succinylhomoserine lyase (L-cysteine), EC 2.5.1.48
   L-Cysteine + O-Succinyl-L-homoserine → L-Cystathionine + H+ + Succinate  (cytosol)
   Genes: WP_084276346.1

17. Cystathionine g lyase, EC 4.4.1.1
   L-Cystathionine + H2O → 2-Oxobutanoate + L-Cysteine + Ammonium  (cytosol)

18. O-succinylhomoserine lyase (H2S), EC 2.5.1.48
   Hydrogen sulfide + O-Succinyl-L-homoserine → H+ + L-Homocysteine + Succinate  (cytosol)
   Genes: WP_084276346.1

Genes: WP_084276248.1, WP_084276346.1, WP_084276347.1, WP_084276396.1, WP_084276344.1, WP_084275318.1, WP_084276135.1, WP_084275467.1, WP_084275945.1, WP_084275651.1, WP_084276612.1, WP_084274981.1, WP_084274723.1

Subsystem: Methionine Metabolism